Upstream protein: ALOX5
Organism: Homo sapiens
Modification: phosphorylation
Evidence: text mining, prediction, high-throughput screens or automatic expansion of pathway diagrams; not curated as such by hand; the effect may be indirect
Protein name: Polyunsaturated fatty acid 5-lipoxygenase

Proteins and sites reported downstream:
1. ALOX5: Ser272 [REACH; PMID 23600432]; Ser664 [REACH; PMID 23600432]